# Solute transport > carrier-mediated transport > CPA superfamily > CPA-2 family > proton:potassium cation antiporter (KEA)

Organism: Medicago truncatula
Source: MapMan bin assignment (PLAZA 5.0)

Genes assigned to this bin (6):
- Medtr4g092790
- Medtr8g031550
- Medtr8g101640
- Medtr1g016450
- Medtr0050s0160
- Medtr7g076700

Identifier: 24.2.8.2.2
Parent bin: Solute transport > carrier-mediated transport > CPA superfamily > CPA-2 family
